Organism: Roseivivax halotolerans. Proteins placed by automatic annotation (unreviewed entries).

Sub-pathway: UDP-N-acetyl-alpha-D-glucosamine from N-acetyl-alpha-D-glucosamine 1-phosphate
Step 1 of 1: UDP-N-acetylglucosamine diphosphorylase (EC 2.7.7.23); glucosamine-1-phosphate N-acetyltransferase (EC 2.3.1.157). Genes: glmU (SAMN05421853_102228, A0A1I5WAU1)
  N-acetyl-alpha-D-glucosamine 1-phosphate + UTP + H(+) = UDP-N-acetyl-alpha-D-glucosamine + diphosphate [RHEA:13509]
  alpha-D-glucosamine 1-phosphate + acetyl-CoA = N-acetyl-alpha-D-glucosamine 1-phosphate + CoA + H(+) [RHEA:13725]

Pathway: UDP-N-acetyl-alpha-D-glucosamine biosynthesis (nucleotide-sugar biosynthesis) in Roseivivax halotolerans.
